# Base excision repair - Gordonia sihwensis
KEGG pathway gsi03410
Organism: Gordonia sihwensis (Prokaryotes > Bacteria > Actinomycetota > Gordonia)
The steps and any description are KEGG's general ones. This genome's genes are matched to them by orthology.
Class: Genetic Information Processing > Replication and repair

## Genes
- nth (P5P27_17795): endonuclease III [K10773; EC 3.2.2.-, 4.2.99.18]
- P5P27_13255: uracil-DNA glycosylase [K03648; EC 3.2.2.27]
- P5P27_01390: A/G-specific adenine glycosylase [K03575; EC 3.2.2.31]
- P5P27_02915: DNA-3-methyladenine glycosylase [K03652; EC 3.2.2.21]
- mutM (P5P27_07440): bifunctional DNA-formamidopyrimidine glycosylase/DNA-(apurinic or apyrimidinic site) lyase [K10563; EC 3.2.2.23, 4.2.99.18]
- P5P27_02965: DNA-formamidopyrimidine glycosylase family protein [K10563; EC 3.2.2.23, 4.2.99.18]
- P5P27_05330: DNA-formamidopyrimidine glycosylase family protein [K05522; EC 3.2.2.-, 4.2.99.18]
- P5P27_07265: zinc finger domain-containing protein [K05522; EC 3.2.2.-, 4.2.99.18]
- P5P27_07030: DNA-3-methyladenine glycosylase I [K01246; EC 3.2.2.20]
- mug (P5P27_03160): G/U mismatch-specific DNA glycosylase [K03649; EC 3.2.2.28]
- P5P27_10365: uracil-DNA glycosylase [K21929; EC 3.2.2.27]
- P5P27_05140: exodeoxyribonuclease III [K01142; EC 3.1.11.2]
- P5P27_17175: exodeoxyribonuclease III [K01142; EC 3.1.11.2]
- P5P27_00880: exodeoxyribonuclease III [K01142; EC 3.1.11.2]
- P5P27_02250: exodeoxyribonuclease III [K01142; EC 3.1.11.2]
- P5P27_00605: deoxyribonuclease IV [K01151; EC 3.1.21.2]
- polA (P5P27_10925): DNA polymerase I [K02335; EC 2.7.7.7]
- ligA (P5P27_13500): NAD-dependent DNA ligase LigA [K01972; EC 6.5.1.2]
